# DNA replication - Acinetobacter tandoii
KEGG pathway atn03030
Organism: Acinetobacter tandoii (Prokaryotes > Bacteria > other Gammaproteobacteria > Acinetobacter)
Projected from a reference pathway through KEGG orthologs, so not all of it need apply to this organism.
Class: Genetic Information Processing > Replication and repair

Genes:
* dnaQ (FM020_03775): DNA polymerase III subunit epsilon [K14159; EC 3.1.26.4, 2.7.7.7]
* dnaE (FM020_09945): DNA polymerase III subunit alpha [K02337; EC 2.7.7.7]
* FM020_07255: DNA polymerase III subunit gamma/tau [K02343; EC 2.7.7.7]
* FM020_09305: DNA polymerase III subunit delta' [K02341; EC 2.7.7.7]
* holA (FM020_01590): DNA polymerase III subunit delta [K02340; EC 2.7.7.7]
* FM020_14915: DNA polymerase III subunit chi [K02339; EC 2.7.7.7]
* FM020_16040: DNA polymerase III subunit beta [K02338; EC 2.7.7.7]
* dnaB (FM020_06915): replicative DNA helicase [K02314; EC 5.6.2.3]
* FM020_11765: toprim domain-containing protein [K02316; EC 2.7.7.101]
* ssb (FM020_00145): single-stranded DNA-binding protein [K03111]
* ssb (FM020_10070): single-stranded DNA-binding protein [K03111]
* rnhB (FM020_05490): ribonuclease HII [K03470; EC 3.1.26.4]
* polA (FM020_02205): DNA polymerase I [K02335; EC 2.7.7.7]
* ligA (FM020_12530): NAD-dependent DNA ligase LigA [K01972; EC 6.5.1.2]
